Phosphatidylglycerol biosynthesis in Pneumocystis murina B123

Class: Phospholipid metabolism. Proteins placed by automatic annotation (unreviewed entries).

Sub-pathway: phosphatidylglycerol from CDP-diacylglycerol
Step 1 of 2: CDP-diacylglycerol--glycerol-3-phosphate 1-phosphatidyltransferase (EC 2.7.8.5). Genes: PNEG_00700 (M7NUX1)
  a CDP-1,2-diacyl-sn-glycerol + sn-glycerol 3-phosphate = a 1,2-diacyl-sn-glycero-3-phospho-(1'-sn-glycero-3'-phosphate) + CMP + H(+) [RHEA:12593]
